Organism: Mycoplana dimorpha. Proteins placed by automatic annotation (unreviewed entries).

Member: anhydro-N-acetylmuramic acid kinase (EC 2.7.1.170). Genes: anmK (C7449_110108, A0A2T5AU00)
  1,6-anhydro-N-acetyl-beta-muramate + ATP + H2O = N-acetyl-D-muramate 6-phosphate + ADP + H(+) [RHEA:24952]

Pathway: peptidoglycan recycling (cell wall biogenesis) in Mycoplana dimorpha.
